# Biosynthesis of unsaturated fatty acids - Micropterus salmoides (largemouth bass)
KEGG pathway msam01040
Organism: Micropterus salmoides (largemouth bass) (Eukaryotes > Animals > Fishes > other Teleostei)
Derived from the reference map by orthology, which does not show that the pathway is active here.
Class: Metabolism > Lipid metabolism

[beta-Oxidation, peroxisome, VLCFA (module M00861, complete in this genome)]
(1) (6Z,9Z,12Z,15Z,18Z,21Z)-Tetracosahexaenoyl-CoA => (2E,6Z,9Z,12Z,15Z,18Z,21Z)-Tetracosaheptaenoyl-CoA. (6Z,9Z,12Z,15Z,18Z,21Z)-Tetracosahexaenoyl-CoA + Oxygen <=> (2E,6Z,9Z,12Z,15Z,18Z,21Z)-Tetracosaheptaenoyl-CoA + Hydrogen peroxide (R07934, EC 1.3.3.6). Catalysed by acyl-CoA oxidase: 119885005, acox1 (119899315), acox3 (119911823).
(2) (2E,6Z,9Z,12Z,15Z,18Z,21Z)-Tetracosaheptaenoyl-CoA => (3R,6Z,9Z,12Z,15Z,18Z,21Z)-3-Hydroxytetracosahexaenoyl-CoA. (3R,6Z,9Z,12Z,15Z,18Z,21Z)-3-Hydroxytetracosahexaenoyl-CoA <=> (2E,6Z,9Z,12Z,15Z,18Z,21Z)-Tetracosaheptaenoyl-CoA + H2O (R07935, EC 4.2.1.119). Catalysed by (3R)-3-hydroxyacyl-CoA dehydrogenase / 3a,7a,12a-trihydroxy-5b-cholest-24-enoyl-CoA hydratase / enoyl-CoA hydratase 2: hsd17b4 (119891683).
(3) (3R,6Z,9Z,12Z,15Z,18Z,21Z)-3-Hydroxytetracosahexaenoyl-CoA => (6Z,9Z,12Z,15Z,18Z,21Z)-3-Oxotetracosahexaenoyl-CoA. (3R,6Z,9Z,12Z,15Z,18Z,21Z)-3-Hydroxytetracosahexaenoyl-CoA + NAD+ <=> (6Z,9Z,12Z,15Z,18Z,21Z)-3-Oxotetracosahexaenoyl-CoA + NADH + H+ (R07936, EC 1.1.1.-). Catalysed by (3R)-3-hydroxyacyl-CoA dehydrogenase / 3a,7a,12a-trihydroxy-5b-cholest-24-enoyl-CoA hydratase / enoyl-CoA hydratase 2: hsd17b4.
(4) (6Z,9Z,12Z,15Z,18Z,21Z)-3-Oxotetracosahexaenoyl-CoA => (4Z,7Z,10Z,13Z,16Z,19Z)-Docosahexaenoyl-CoA. (4Z,7Z,10Z,13Z,16Z,19Z)-Docosahexaenoyl-CoA + Acetyl-CoA <=> CoA + (6Z,9Z,12Z,15Z,18Z,21Z)-3-Oxotetracosahexaenoyl-CoA (R07937, EC 2.3.1.16, 2.3.1.176). Catalysed by acetyl-CoA acyltransferase 1: acaa1 (119914908); sterol carrier protein 2: scp2a (119902379).
(5) New starting compound: (6Z,9Z,12Z,15Z,18Z)-Tetracosapentaenoyl-CoA => (2E,6Z,9Z,12Z,15Z,18Z)-Tetracosahexaenoyl-CoA. (6Z,9Z,12Z,15Z,18Z)-Tetracosapentaenoyl-CoA + Oxygen <=> (2E,6Z,9Z,12Z,15Z,18Z)-Tetracosahexaenoyl-CoA + Hydrogen peroxide (R07950, EC 1.3.3.6). Catalysed by acyl-CoA oxidase: 119885005, acox1, acox3.
(6) (2E,6Z,9Z,12Z,15Z,18Z)-Tetracosahexaenoyl-CoA => (3R,6Z,9Z,12Z,15Z,18Z)-3-Hydroxytetracosapentaenoyl-CoA. (3R,6Z,9Z,12Z,15Z,18Z)-3-Hydroxytetracosapentaenoyl-CoA <=> (2E,6Z,9Z,12Z,15Z,18Z)-Tetracosahexaenoyl-CoA + H2O (R07951, EC 4.2.1.119). Catalysed by (3R)-3-hydroxyacyl-CoA dehydrogenase / 3a,7a,12a-trihydroxy-5b-cholest-24-enoyl-CoA hydratase / enoyl-CoA hydratase 2: hsd17b4.
(7) (3R,6Z,9Z,12Z,15Z,18Z)-3-Hydroxytetracosapentaenoyl-CoA => (6Z,9Z,12Z,15Z,18Z)-3-Oxotetracosapentaenoyl-CoA. (3R,6Z,9Z,12Z,15Z,18Z)-3-Hydroxytetracosapentaenoyl-CoA + NAD+ <=> (6Z,9Z,12Z,15Z,18Z)-3-Oxotetracosapentaenoyl-CoA + NADH + H+ (R07952, EC 1.1.1.-). Catalysed by (3R)-3-hydroxyacyl-CoA dehydrogenase / 3a,7a,12a-trihydroxy-5b-cholest-24-enoyl-CoA hydratase / enoyl-CoA hydratase 2: hsd17b4.
(8) (6Z,9Z,12Z,15Z,18Z)-3-Oxotetracosapentaenoyl-CoA => (4Z,7Z,10Z,13Z,16Z)-Docosapentaenoyl-CoA. (4Z,7Z,10Z,13Z,16Z)-Docosapentaenoyl-CoA + Acetyl-CoA <=> CoA + (6Z,9Z,12Z,15Z,18Z)-3-Oxotetracosapentaenoyl-CoA (R07953, EC 2.3.1.16, 2.3.1.176). Catalysed by acetyl-CoA acyltransferase 1: acaa1; sterol carrier protein 2: scp2a.

[Further reactions]
- (4Z,7Z,10Z,13Z,16Z,19Z)-Docosahexaenoyl-CoA => (4Z,7Z,10Z,13Z,16Z,19Z)-Docosahexaenoic acid. (4Z,7Z,10Z,13Z,16Z,19Z)-Docosahexaenoyl-CoA + H2O <=> CoA + (4Z,7Z,10Z,13Z,16Z,19Z)-Docosahexaenoic acid (R08180, EC 3.1.2.2). Catalysed by acyl-coenzyme A thioesterase 1/2/4: 119886039, 119894374, 119894375, 119894376, 119901725, 119901727, 119901728, 119901729, 119901730, 119909097, 119918175, 119918541.
- Palmitoyl-CoA => Hexadecanoic acid. Palmitoyl-CoA + H2O <=> CoA + Hexadecanoic acid (R01274, EC 3.1.2.2). Catalysed by acyl-coenzyme A thioesterase 1/2/4: 119886039, 119894374, 119894375, 119894376, 119901725, 119901727, 119901728, 119901729, 119901730, 119909097, 119918175, 119918541; acyl-coenzyme A thioesterase 7: acot7 (119906222).
- Palmitoyl-CoA => 3-Oxostearoyl-CoA + CO2 + CoA. Malonyl-CoA + Palmitoyl-CoA <=> 3-Oxostearoyl-CoA + CoA + CO2 (R07758, EC 2.3.1.199). Catalysed by elongation of very long chain fatty acids protein 6: elovl6 (119888557), elovl6l (119911390), 119915861.
- 3-Oxostearoyl-CoA + NADPH + H+ => NADP+ + 3-Hydroxyoctadecanoyl-CoA. 3-Oxostearoyl-CoA + NADPH + H+ <=> 3-Hydroxyoctadecanoyl-CoA + NADP+ (R07759, EC 1.1.1.330). Catalysed by 17beta-estradiol 17-dehydrogenase / very-long-chain 3-oxoacyl-CoA reductase: hsd17b12b (119890035), hsd17b12a (119894170), hsd20b2 (119895729).
- 3-Hydroxyoctadecanoyl-CoA => (2E)-Octadecenoyl-CoA. 3-Hydroxyoctadecanoyl-CoA <=> (2E)-Octadecenoyl-CoA + H2O (R07760, EC 4.2.1.134). Catalysed by very-long-chain (3R)-3-hydroxyacyl-CoA dehydratase: 119884173, 119890603, hacd3 (119893183), hacd2 (119904438), hacd1 (119911125), hacd4 (119912063).
- NADPH + H+ + (2E)-Octadecenoyl-CoA => Stearoyl-CoA. (2E)-Octadecenoyl-CoA + NADPH + H+ <=> Stearoyl-CoA + NADP+ (R07761, EC 1.3.1.93). Catalysed by very-long-chain enoyl-CoA reductase: tecra (119896514), tecrb (119899464), 119907318.
- Stearoyl-CoA => Oleoyl-CoA. Stearoyl-CoA + 2 Ferrocytochrome b5 + Oxygen + 2 H+ <=> Oleoyl-CoA + 2 Ferricytochrome b5 + 2 H2O (R02222, EC 1.14.19.1). Catalysed by stearoyl-CoA desaturase (Delta-9 desaturase): scd (119915825), scdb (119917051).
- Oleoyl-CoA => (9Z)-Octadecenoic acid. Oleoyl-CoA + H2O <=> CoA + (9Z)-Octadecenoic acid (R08176, EC 3.1.2.2). Catalysed by acyl-coenzyme A thioesterase 1/2/4: 119886039, 119894374, 119894375, 119894376, 119901725, 119901727, 119901728, 119901729, 119901730, 119909097, 119918175, 119918541; acyl-coenzyme A thioesterase 7: acot7.
- Linoleoyl-CoA => gamma-Linolenoyl-CoA. Linoleoyl-CoA + 2 Ferrocytochrome b5 + Oxygen + 2 H+ <=> gamma-Linolenoyl-CoA + 2 Ferricytochrome b5 + 2 H2O (R03814, EC 1.14.19.3). Catalysed by acyl-CoA 6-desaturase (Delta-6 desaturase): 119884848, fads2 (119893991), 119914409.
- gamma-Linolenoyl-CoA => (6Z,9Z,12Z)-Octadecatrienoic acid. gamma-Linolenoyl-CoA + H2O <=> CoA + (6Z,9Z,12Z)-Octadecatrienoic acid (R08181, EC 3.1.2.2). Catalysed by acyl-coenzyme A thioesterase 1/2/4: 119886039, 119894374, 119894375, 119894376, 119901725, 119901727, 119901728, 119901729, 119901730, 119909097, 119918175, 119918541; acyl-coenzyme A thioesterase 7: acot7.
- Linoleoyl-CoA => Linoleate. Linoleoyl-CoA + H2O <=> CoA + Linoleate (R08177, EC 3.1.2.2). Catalysed by acyl-coenzyme A thioesterase 1/2/4: 119886039, 119894374, 119894375, 119894376, 119901725, 119901727, 119901728, 119901729, 119901730, 119909097, 119918175, 119918541; acyl-coenzyme A thioesterase 7: acot7.
- (9Z,12Z,15Z)-Octadecatrienoyl-CoA => (6Z,9Z,12Z,15Z)-Octadecatetraenoyl-CoA. (9Z,12Z,15Z)-Octadecatrienoyl-CoA + 2 Ferrocytochrome b5 + Oxygen + 2 H+ <=> (6Z,9Z,12Z,15Z)-Octadecatetraenoyl-CoA + 2 Ferricytochrome b5 + 2 H2O (R07933, EC 1.14.19.3). Catalysed by acyl-CoA 6-desaturase (Delta-6 desaturase): 119884848, fads2, 119914409.
- (9Z,12Z,15Z)-Octadecatrienoyl-CoA => (9Z,12Z,15Z)-Octadecatrienoic acid. (9Z,12Z,15Z)-Octadecatrienoyl-CoA + H2O <=> CoA + (9Z,12Z,15Z)-Octadecatrienoic acid (R08178, EC 3.1.2.2). Catalysed by acyl-coenzyme A thioesterase 1/2/4: 119886039, 119894374, 119894375, 119894376, 119901725, 119901727, 119901728, 119901729, 119901730, 119909097, 119918175, 119918541; acyl-coenzyme A thioesterase 7: acot7.
- Oleoyl-CoA => (6Z,9Z)-Octadecadienoyl-CoA. Oleoyl-CoA + 2 Ferrocytochrome b5 + Oxygen + 2 H+ <=> (6Z,9Z)-Octadecadienoyl-CoA + 2 Ferricytochrome b5 + 2 H2O (R12167, EC 1.14.19.3). Catalysed by acyl-CoA 6-desaturase (Delta-6 desaturase): 119884848, fads2, 119914409.
- Stearoyl-CoA => Octadecanoic acid. Stearoyl-CoA + H2O <=> CoA + Octadecanoic acid (R08174, EC 3.1.2.2). Catalysed by acyl-coenzyme A thioesterase 1/2/4: 119886039, 119894374, 119894375, 119894376, 119901725, 119901727, 119901728, 119901729, 119901730, 119909097, 119918175, 119918541; acyl-coenzyme A thioesterase 7: acot7.
- Eicosanoyl-CoA => Icosanoic acid. Eicosanoyl-CoA + H2O <=> CoA + Icosanoic acid (R08175, EC 3.1.2.2). Catalysed by acyl-coenzyme A thioesterase 1/2/4: 119886039, 119894374, 119894375, 119894376, 119901725, 119901727, 119901728, 119901729, 119901730, 119909097, 119918175, 119918541.
- (9Z,12Z,15Z,18Z,21Z)-Tetracosapentaenoyl-CoA => (6Z,9Z,12Z,15Z,18Z,21Z)-Tetracosahexaenoyl-CoA. (9Z,12Z,15Z,18Z,21Z)-Tetracosapentaenoyl-CoA + 2 Ferrocytochrome b5 + Oxygen + 2 H+ <=> (6Z,9Z,12Z,15Z,18Z,21Z)-Tetracosahexaenoyl-CoA + 2 Ferricytochrome b5 + 2 H2O (R11110, EC 1.14.19.3). Catalysed by acyl-CoA 6-desaturase (Delta-6 desaturase): 119884848, fads2, 119914409.
- (9Z,12Z,15Z,18Z)-Tetracosatetraenoyl-CoA => (6Z,9Z,12Z,15Z,18Z)-Tetracosapentaenoyl-CoA. (9Z,12Z,15Z,18Z)-Tetracosatetraenoyl-CoA + 2 Ferrocytochrome b5 + Oxygen + 2 H+ <=> (6Z,9Z,12Z,15Z,18Z)-Tetracosapentaenoyl-CoA + 2 Ferricytochrome b5 + 2 H2O (R11111, EC 1.14.19.3). Catalysed by acyl-CoA 6-desaturase (Delta-6 desaturase): 119884848, fads2, 119914409.
- Icosenoyl-CoA => (8Z,11Z)-Icosadienoyl-CoA. Icosenoyl-CoA + 2 Ferrocytochrome b5 + Oxygen + 2 H+ <=> (8Z,11Z)-Icosadienoyl-CoA + 2 Ferricytochrome b5 + 2 H2O (R12168, EC 1.14.19.3). Catalysed by acyl-CoA 6-desaturase (Delta-6 desaturase): 119884848, fads2, 119914409.
- (11Z,14Z,17Z)-Icosatrienoyl-CoA => (8Z,11Z,14Z,17Z)-Icosatetraenoyl-CoA. (11Z,14Z,17Z)-Icosatrienoyl-CoA + 2 Ferrocytochrome b5 + Oxygen + 2 H+ <=> (8Z,11Z,14Z,17Z)-Icosatetraenoyl-CoA + 2 Ferricytochrome b5 + 2 H2O (R12170, EC 1.14.19.3). Catalysed by acyl-CoA 6-desaturase (Delta-6 desaturase): 119884848, fads2, 119914409.
- (5Z,8Z,11Z,14Z,17Z)-Icosapentaenoyl-CoA => (5Z,8Z,11Z,14Z,17Z)-Icosapentaenoic acid. (5Z,8Z,11Z,14Z,17Z)-Icosapentaenoyl-CoA + H2O <=> CoA + (5Z,8Z,11Z,14Z,17Z)-Icosapentaenoic acid (R08179, EC 3.1.2.2). Catalysed by acyl-coenzyme A thioesterase 1/2/4: 119886039, 119894374, 119894375, 119894376, 119901725, 119901727, 119901728, 119901729, 119901730, 119909097, 119918175, 119918541.
- (11Z,14Z)-Icosadienoyl-CoA => 8,11,14-Eicosatrienoyl-CoA. (11Z,14Z)-Icosadienoyl-CoA + 2 Ferrocytochrome b5 + Oxygen + 2 H+ <=> 8,11,14-Eicosatrienoyl-CoA + 2 Ferricytochrome b5 + 2 H2O (R12171, EC 1.14.19.3). Catalysed by acyl-CoA 6-desaturase (Delta-6 desaturase): 119884848, fads2, 119914409.
- 8,11,14-Eicosatrienoyl-CoA => Dihomo-gamma-linolenate. 8,11,14-Eicosatrienoyl-CoA + H2O <=> CoA + Dihomo-gamma-linolenate (R08182, EC 3.1.2.2). Catalysed by acyl-coenzyme A thioesterase 1/2/4: 119886039, 119894374, 119894375, 119894376, 119901725, 119901727, 119901728, 119901729, 119901730, 119909097, 119918175, 119918541.
- Arachidonyl-CoA => Arachidonate. Arachidonyl-CoA + H2O <=> CoA + Arachidonate (R08183, EC 3.1.2.2). Catalysed by acyl-coenzyme A thioesterase 1/2/4: 119886039, 119894374, 119894375, 119894376, 119901725, 119901727, 119901728, 119901729, 119901730, 119909097, 119918175, 119918541.
- Palmitoyl-CoA => Sapienoyl-CoA. Palmitoyl-CoA + 2 Ferrocytochrome b5 + Oxygen + 2 H+ <=> Sapienoyl-CoA + 2 Ferricytochrome b5 + 2 H2O (R12172, EC 1.14.19.3). Catalysed by acyl-CoA 6-desaturase (Delta-6 desaturase): 119884848, fads2, 119914409.
- Palmitoyl-CoA => Palmitoleoyl-CoA. Palmitoyl-CoA + 2 Ferrocytochrome b5 + Oxygen + 2 H+ <=> Palmitoleoyl-CoA + 2 Ferricytochrome b5 + 2 H2O (R12173, EC 1.14.19.1). Catalysed by stearoyl-CoA desaturase (Delta-9 desaturase): scd, scdb.

[Other genes on the map]
- elovl5 (119917324): elongation of very long chain fatty acids protein 5 [K10244; EC 2.3.1.199]
- elovl1b (119900822): elongation of very long chain fatty acids protein 1b isoform X1 [K10247; EC 2.3.1.199]
- elovl1a (119902107): elongation of very long chain fatty acids protein 1a [K10247; EC 2.3.1.199]
- elovl4a (119897927): elongation of very long chain fatty acids protein 4a [K10249; EC 2.3.1.199]
- 119900839: elongation of very long chain fatty acids protein 4-like [K10249; EC 2.3.1.199]
- elovl8a (119902999): LOW QUALITY PROTEIN: ELOVL fatty acid elongase 8a [K10249; EC 2.3.1.199]
- 119909533: elongation of very long chain fatty acids protein 4-like [K10249; EC 2.3.1.199]
- 119918674: elongation of very long chain fatty acids protein 4-like [K10249; EC 2.3.1.199]
- elovl7a (119892291): elongation of very long chain fatty acids protein 7a [K10250; EC 2.3.1.199]

[Modules complete in this genome]
- Fatty acid elongation in endoplasmic reticulum (M00415)
- beta-Oxidation, peroxisome, VLCFA (M00861)
